Mannan Metabolism in Thermomonospora chromogena DSM 43794
Subsystem of EMBL GEMs Thermomonospora chromogena DSM 43794, a genome-scale metabolic model of Thermomonospora chromogena DSM 43794. It holds 3 reactions and 1 gene.
The model file names no subsystems; reactions are grouped by the subsystem or pathway that their identifiers have in BiGG, VMH, KEGG or MetaCyc, so a group may be only a fragment of its pathway.

reaction | equation | compartment | EC | gene rule | PMID
Mannase | H2O + Mannotetraose → D-Mannose + Mannotriose (beta-1,4) | cytosol | - | WP_093261774.1 | -
Mannase | H2O + Mannotriose (beta-1,4) → D-Mannose + Mannobiose (beta-1,4) | cytosol | - | WP_093261774.1 | -
Mannase | H2O + Mannobiose (beta-1,4) → 2 D-Mannose | cytosol | - | WP_093261774.1 | -